Pathway: Degradation of flavonoids - Streptomyces malaysiensis HNM0141
KEGG pathway ssoi00946
Organism: Streptomyces malaysiensis HNM0141 (Prokaryotes > Bacteria > Actinomycetota > Streptomyces)
Genes are placed on KEGG's reference pathway by orthology. The organism may not use every step.
Class: Metabolism > Biosynthesis of other secondary metabolites

## Reactions
  Daidzin => Daidzein. Daidzin + H2O <=> Daidzein + beta-D-Glucose (R13051, EC 3.2.1.21). Catalysed by beta-glucosidase: I1A49_01825, I1A49_04955, I1A49_37370, I1A49_39795; beta-glucosidase: I1A49_18170, I1A49_39720.
  Genistin => Genistein. Genistin + H2O <=> Genistein + beta-D-Glucose (R13052, EC 3.2.1.21). Catalysed by beta-glucosidase: I1A49_01825, I1A49_04955, I1A49_37370, I1A49_39795; beta-glucosidase: I1A49_18170, I1A49_39720.
  Rutin => Isoquercitrin. Rutin + H2O <=> Isoquercitrin + beta-L-Rhamnose (R13063, EC 3.2.1.40). Catalysed by alpha-L-rhamnosidase: I1A49_37225, I1A49_43475.
  Isoquercitrin => Quercetin. Isoquercitrin + H2O <=> Quercetin + beta-D-Glucose (R13065, EC 3.2.1.21). Catalysed by beta-glucosidase: I1A49_01825, I1A49_04955, I1A49_37370, I1A49_39795; beta-glucosidase: I1A49_18170, I1A49_39720.
  Naringin => Naringenin 7-O-beta-D-glucoside. Naringin + H2O <=> Naringenin 7-O-beta-D-glucoside + beta-L-Rhamnose (R13064, EC 3.2.1.40). Catalysed by alpha-L-rhamnosidase: I1A49_37225, I1A49_43475.
  Naringenin 7-O-beta-D-glucoside => Naringenin. Naringenin 7-O-beta-D-glucoside + H2O <=> Naringenin + beta-D-Glucose (R13081, EC 3.2.1.21). Catalysed by beta-glucosidase: I1A49_01825, I1A49_04955, I1A49_37370, I1A49_39795; beta-glucosidase: I1A49_18170, I1A49_39720.
